L-homocysteine biosynthesis in Leishmania orientalis

Class: Amino-acid biosynthesis. Proteins placed by automatic annotation (unreviewed entries).

Sub-pathway: L-homocysteine from S-adenosyl-L-homocysteine
Step 1 of 1: adenosylhomocysteinase (EC 3.13.2.1). Genes: LSCM4_00422 (A0A836K6J6)
  S-adenosyl-L-homocysteine + H2O = L-homocysteine + adenosine [RHEA:21708]
